Aminoacyl-tRNA biosynthesis - Ips typographus (European spruce bark beetle)
KEGG pathway ity00970
Organism: Ips typographus (European spruce bark beetle)
The steps and any description are KEGG's general ones. This genome's genes are matched to them by orthology.
Only part of this genome's gene assignments is listed here.
Class: Genetic Information Processing > Translation

Reactions:
L-Asparagine => L-Asparaginyl-tRNA(Asn). ATP + L-Asparagine + tRNA(Asn) <=> AMP + Diphosphate + L-Asparaginyl-tRNA(Asn) (R03648, EC 6.1.1.22). Catalysed by asparaginyl-tRNA synthetase: AsnRS (145733850).
L-Glutamine => Glutaminyl-tRNA. ATP + L-Glutamine + tRNA(Gln) <=> AMP + Diphosphate + Glutaminyl-tRNA (R03652, EC 6.1.1.18). Catalysed by glutaminyl-tRNA synthetase: GlnRS (145734380).
L-Serine => L-Seryl-tRNA(Ser). ATP + L-Serine + tRNA(Ser) <=> AMP + Diphosphate + L-Seryl-tRNA(Ser) (R03662, EC 6.1.1.11). Catalysed by seryl-tRNA synthetase: SerRS (145725460).
L-Serine => L-Seryl-tRNA(Sec). ATP + L-Serine + tRNA(Sec) <=> AMP + Diphosphate + L-Seryl-tRNA(Sec) (R08218, EC 6.1.1.11). Catalysed by seryl-tRNA synthetase: SerRS.

Other genes on the map:
TRNAH-GUG (145725739): tRNA His [K14226]
TRNAH-GUG (145725748): tRNA His [K14226]
TRNAH-GUG (145725749): tRNA His [K14226]
TRNAH-GUG (145728865): tRNA His [K14226]
TRNAH-GUG (145728867): tRNA His [K14226]
TRNAH-GUG (145732291): tRNA His [K14226]
TRNAH-GUG (145732300): tRNA His [K14226]
TRNAH-GUG (145732304): tRNA His [K14226]
TRNAH-GUG (145738039): tRNA His [K14226]
TRNAH-GUG (145738044): tRNA His [K14226]
TRNAH-GUG (145740564): tRNA His [K14226]
TRNAY-GUA (145731353): tRNA-Tyr [K14236]
TRNAY-GUA (145740561): tRNA-Tyr [K14236]
